Phylloquinone biosynthesis

Organism: Cannabis sativa
Source: Plant Reactome R-CSC-1119498; GO: phylloquinone biosynthetic process (GO:0042372)

Inferred computationally, by protein orthology, from the curated rice pathway; names of forms and residue numbers follow that pathway's proteins.

Part of: Cofactor biosyntheses

Steps (the source gives no order):

Reaction 1: isochorismate synthase, plastid
CRSM => isochorismate
Takes place in: plastid stroma
Catalysed by: Homologues of isochorismate synthase 1 (LOC_OS09G19734.1), isochorismate synthase activity (EC 5.4.4.2)
Where:
  CRSM = chorismic acid
  isochorismate = isochorismic acid
  Homologues of isochorismate synthase 1 (LOC_OS09G19734.1) = any of evm.TU.03.389, LOC115698531, evm.TU.10.2107, LOC115700790

Reaction 2: 4-(2'-carboxyphenyl)-4-oxobutyryl-CoA->coenzyme A+1,4-dihydroxy-2-naphthoate
4-(2'-carboxyphenyl)-4-oxobutyryl-CoA [cytoplasm] => CoA-SH [plastid stroma] + 1,4-dihydroxy-2-naphthoate [plastid stroma]
Catalysed by: evm.TU.04.218 [plastid stroma]
Where:
  CoA-SH = coenzyme A(4-)
  1,4-dihydroxy-2-naphthoate = 1,4-dihydroxy-2-naphthoic acid

Participating genes (5): LOC115698531, LOC115700790, evm.TU.03.389, evm.TU.04.218, evm.TU.10.2107